Pyridoxal 5'-phosphate salvage in Quisquiliibacterium transsilvanicum

Class: Cofactor metabolism. Proteins placed by automatic annotation (unreviewed entries).

Sub-pathway: pyridoxal 5'-phosphate from pyridoxine 5'-phosphate
Step 1 of 1: pyridoxal 5'-phosphate synthase (EC 1.4.3.5). Genes: pdxH (HNQ70_003223, A0A7W8HLA1)
  pyridoxine 5'-phosphate + O2 = pyridoxal 5'-phosphate + H2O2 [RHEA:15149]
  pyridoxamine 5'-phosphate + O2 + H2O = pyridoxal 5'-phosphate + H2O2 + NH4(+) [RHEA:15817]
